1,4-dihydroxy-2-naphthoate biosynthesis in Prochlorococcus marinus str. NATL2A

Class: Quinol/quinone metabolism. Proteins placed by automatic annotation (unreviewed entries).

Sub-pathway: 1,4-dihydroxy-2-naphthoate from chorismate
Step 6 of 7: 1,4-dihydroxy-2-naphthoyl-CoA synthase (EC 4.1.3.36). Genes: menB (PMN2A_0044, Q46LU2)
  2-succinylbenzoyl-CoA + H(+) = 1,4-dihydroxy-2-naphthoyl-CoA + H2O [RHEA:26562]
